One subsystem of EMBL GEMs Erwinia toletana DAPP PG 735, a genome-scale metabolic model of Erwinia toletana DAPP PG 735: 44 reactions and 50 genes.
The model file names no subsystems; reactions are grouped by the subsystem or pathway that their identifiers have in BiGG, VMH, KEGG or MetaCyc, so a group may be only a fragment of its pathway.

1. Acetylornithine deacetylase, EC 3.5.1.16
   N2-Acetyl-L-ornithine + H2O -> Acetate + Ornithine  (cytosol)
   Genes: WP_017800698.1 or WP_017802901.1

2. Ornithine carbamoyltransferase, EC 2.1.3.3
   Carbamoyl phosphate + Ornithine <-> L-Citrulline + H+ + Phosphate  (cytosol)
   Genes: WP_017801401.1

3. Argininosuccinate synthase, EC 6.3.4.5
   L-Aspartate + ATP + L-Citrulline -> AMP + N(omega)-(L-Arginino)succinate + H+ + Diphosphate  (cytosol)
   Genes: WP_017800701.1 or WP_017800702.1

4. Argininosuccinate lyase, EC 4.3.2.1
   N(omega)-(L-Arginino)succinate <-> L-Arginine + Fumarate  (cytosol)
   Genes: WP_017800702.1 or WP_017800756.1

5. Arginine decarboxylase, EC 4.1.1.19
   L-Arginine + H+ -> Agmatine + CO2  (cytosol)
   Genes: WP_026112049.1

6. Agmatinase, EC 3.5.3.11
   Agmatine + H2O -> Putrescine + Urea  (cytosol)
   Genes: WP_017800794.1 or WP_017803499.1

7. Putrescine Transaminase, EC 2.6.1.82
   2-Oxoglutarate + Putrescine -> 4-Aminobutanal + L-Glutamate  (cytosol)
   Genes: WP_017800144.1

8. Aminobutyraldehyde dehydrogenase, EC 1.2.1.3
   4-Aminobutanal + H2O + NAD+ -> 4-Aminobutanoate + 2 H+ + NADH  (cytosol)
   Genes: WP_017802757.1

9. 4-aminobutyrate transaminase, EC 2.6.1.19
   4-Aminobutanoate + 2-Oxoglutarate -> L-Glutamate + Succinic semialdehyde  (cytosol)
   Genes: WP_017800144.1 or WP_017802690.1 or WP_026111926.1

10. N-acetylglutamate synthase, EC 2.3.1.1
   Acetyl-CoA + L-Glutamate -> N-Acetyl-L-glutamate + CoA + H+  (cytosol)
   Genes: WP_017799282.1 or WP_085939541.1

11. Acetylglutamate kinase, EC 2.7.2.8
   N-Acetyl-L-glutamate + ATP -> N-Acetyl-L-glutamyl 5-phosphate + ADP  (cytosol)
   Genes: WP_017800700.1

12. N-acetyl-g-glutamyl-phosphate reductase, EC 1.2.1.38
   N-Acetyl-L-glutamate 5-semialdehyde + NADP+ + Phosphate <-> N-Acetyl-L-glutamyl 5-phosphate + H+ + NADPH  (cytosol)
   Genes: WP_017800699.1

13. Acetylornithine transaminase, EC 2.6.1.11
   N2-Acetyl-L-ornithine + 2-Oxoglutarate <-> N-Acetyl-L-glutamate 5-semialdehyde + L-Glutamate  (cytosol)
   Genes: WP_017802111.1 or WP_017803010.1

14. N-acetylornithine deacetylase
   N-Acetyl-L-glutamate 5-semialdehyde + H2O -> Acetate + L-Glutamate 5-semialdehyde  (cytosol)
   Genes: WP_017800698.1 or WP_017802901.1

15. L-glutamate 5-semialdehyde dehydratase (spontaneous)
   L-Glutamate 5-semialdehyde -> 1-Pyrroline-5-carboxylate + H+ + H2O  (cytosol)
   Genes: none (spontaneous)

16. 1-pyrroline-5-carboxylate dehydrogenase, EC 1.5.1.12
   1-Pyrroline-5-carboxylate + 2 H2O + NAD+ -> L-Glutamate + H+ + NADH  (cytosol)
   Genes: WP_026111557.1

17. Glutamate 5-kinase, EC 2.7.2.11
   ATP + L-Glutamate -> ADP + L-Glutamate 5-phosphate  (cytosol)
   Genes: WP_017800745.1

18. Glutamate-5-semialdehyde dehydrogenase, EC 1.2.1.41
   L-Glutamate 5-phosphate + H+ + NADPH -> L-Glutamate 5-semialdehyde + NADP+ + Phosphate  (cytosol)
   Genes: WP_017800746.1

19. 2-keto-4-methylthiobutyrate transamination, EC 2.6.1.5, 2.6.1.57
   L-Glutamate + 2-keto-4-methylthiobutyrate -> 2-Oxoglutarate + L-Methionine  (cytosol)
   Genes: WP_017802406.1 or WP_026111767.1

20. Ornithine transaminase, EC 2.6.1.13
   2-Oxoglutarate + Ornithine -> L-Glutamate + L-Glutamate 5-semialdehyde  (cytosol)
   Genes: WP_017800144.1

21. Succinylornithine transaminase, EC 2.6.1.81
   2-Oxoglutarate + N2-Succinyl-L-ornithine -> L-Glutamate + N2-Succinyl-L-glutamate 5-semialdehyde  (cytosol)
   Genes: WP_017802111.1 or WP_017802114.1 or WP_017803010.1

22. Succinylglutamic semialdehyde dehydrogenase, EC 1.2.1.71
   H2O + NAD+ + N2-Succinyl-L-glutamate 5-semialdehyde -> 2 H+ + NADH + N2-Succinyl-L-glutamate  (cytosol)
   Genes: WP_017802113.1

23. Succinylglutamate desuccinylase, EC 3.5.1.96
   H2O + N2-Succinyl-L-glutamate -> L-Glutamate + Succinate  (cytosol)
   Genes: WP_017802115.1

24. Pyrroline-5-carboxylate reductase, EC 1.5.1.2
   1-Pyrroline-5-carboxylate + 2 H+ + NADPH -> NADP+ + L-Proline  (cytosol)
   Genes: WP_017800868.1

25. Proline dehydrogenase, EC 1.5.99.8
   FAD + L-Proline -> 1-Pyrroline-5-carboxylate + FADH2 + H+  (cytosol)
   Genes: WP_026111557.1

26. Succinate-semialdehyde dehydrogenase (NAD), EC 1.2.1.24
   H2O + NAD+ + Succinic semialdehyde -> 2 H+ + NADH + Succinate  (cytosol)
   Genes: WP_017801490.1 or WP_017801762.1 or WP_017802516.1

27. Succinate-semialdehyde dehydrogenase (NADP), EC 1.2.1.79
   H2O + NADP+ + Succinic semialdehyde -> 2 H+ + NADPH + Succinate  (cytosol)
   Genes: WP_017801490.1 or WP_017801762.1 or WP_017802343.1 or WP_017802516.1 or WP_017802758.1

28. Spermidine synthase, EC 2.5.1.16
   S-Adenosylmethioninamine + Putrescine -> 5-Methylthioadenosine + H+ + Spermidine  (cytosol)
   Genes: WP_017800408.1

29. Methylthioadenosine nucleosidase, EC 3.2.2.9
   5-Methylthioadenosine + H2O -> 5-Methylthio-D-ribose + Adenine  (cytosol)
   Genes: WP_017800370.1

30. 5-methylthioribose kinase, EC 2.7.1.100
   5-Methylthio-D-ribose + ATP -> ADP + H+ + 5-Methylthio-5-deoxy-D-ribose 1-phosphate  (cytosol)
   Genes: WP_017800734.1

31. 5-methylthioribose-1-phosphate isomerase, EC 5.3.1.23
   5-Methylthio-5-deoxy-D-ribose 1-phosphate <-> 5-Methylthio-5-deoxy-D-ribulose 1-phosphate  (cytosol)
   Genes: WP_026111646.1

32. 5-Methylthio-5-deoxy-D-ribulose 1-phosphate dehydratase, EC 4.2.1.109
   5-Methylthio-5-deoxy-D-ribulose 1-phosphate -> H2O + 2,3-diketo-5-methylthio-1-phosphopentane  (cytosol)
   Genes: WP_017800730.1

33. 2,3-diketo-5-methylthio-1-phosphopentane degradation reaction
   H2O + O2 + 2,3-diketo-5-methylthio-1-phosphopentane -> Formate + 2 H+ + Phosphate + 2-keto-4-methylthiobutyrate  (cytosol)

34. 2 3 diketo 5 methylthio 1 phosphopentane degradation reaction
   3 H2O + 2,3-diketo-5-methylthio-1-phosphopentane -> Formate + 6 H+ + Phosphate + 2-keto-4-methylthiobutyrate  (cytosol)

35. Glutathionylspermidine synthetase, EC 6.3.1.8, 6.3.1.9
   ATP + Reduced glutathione + Spermidine -> ADP + Glutathionylspermidine + H+ + Phosphate  (cytosol)
   Genes: WP_017801258.1

36. Glutathionylspermidine amidase, EC 3.5.1.-, 3.5.1.78
   Glutathionylspermidine + H2O -> Reduced glutathione + Spermidine  (cytosol)
   Genes: WP_017801258.1

37. Arginine succinyltransferase, EC 2.3.1.109
   L-Arginine + Succinyl-CoA -> CoA + H+ + N2-Succinyl-L-arginine  (cytosol)
   Genes: WP_017802112.1

38. Succinylarginine dihydrolase, EC 3.5.3.23
   2 H+ + 2 H2O + N2-Succinyl-L-arginine -> CO2 + 2 Ammonium + N2-Succinyl-L-ornithine  (cytosol)
   Genes: WP_017802111.1 or WP_017802114.1

39. Ornithine cyclodeaminase, EC 4.3.1.12
   Ornithine -> Ammonium + L-Proline  (cytosol)
   Genes: WP_017799582.1 or WP_017800822.1

40. Ornithine Decarboxylase, EC 4.1.1.17
   H+ + Ornithine -> CO2 + Putrescine  (cytosol)
   Genes: WP_017803475.1

41. Adenosylmethionine decarboxylase, EC 4.1.1.50
   S-Adenosyl-L-methionine + H+ -> S-Adenosylmethioninamine + CO2  (cytosol)
   Genes: WP_017800409.1

42. Aminopeptidase (pro-gly)
   H2O + L-Prolinylglycine -> Glycine + L-Proline  (cytosol)
   Genes: WP_017800740.1 or WP_017801056.1 or WP_017802482.1 or WP_026111992.1

43. Arginine decarboxylase, EC 4.1.1.19
   L-Arginine + H+ -> Agmatine + CO2  (periplasm)
   Genes: WP_026112049.1

44. Carbamoyl-phosphate synthase (glutamine-hydrolysing), EC 6.3.5.5
   2 ATP + L-Glutamine + H2O + Bicarbonate -> 2 ADP + Carbamoyl phosphate + L-Glutamate + 2 H+ + Phosphate  (cytosol)
   Genes: WP_017800531.1 or WP_040462383.1 or (WP_017800531.1 and WP_040462383.1)

Genes: WP_017800144.1, WP_017802690.1, WP_026111926.1, WP_017802757.1, WP_017800700.1, WP_017799282.1, WP_085939541.1, WP_017800698.1, WP_017802901.1, WP_017802111.1, WP_017803010.1, WP_017800409.1, WP_017800794.1, WP_017803499.1, WP_017800699.1, WP_017800740.1, WP_017801056.1, WP_017802482.1, WP_026111992.1, WP_026112049.1, WP_017800702.1, WP_017800756.1, WP_017800701.1, WP_017802112.1, WP_017800531.1, WP_040462383.1, WP_017800746.1, WP_017800745.1, WP_017801258.1, WP_017800730.1, WP_017800370.1, WP_026111646.1, WP_017800734.1, WP_017801401.1, WP_017799582.1, WP_017800822.1, WP_017803475.1, WP_026111557.1, WP_017800868.1, WP_017802114.1, WP_017802115.1, WP_017802113.1, WP_017800408.1, WP_017801490.1, WP_017801762.1, WP_017802516.1, WP_017802343.1, WP_017802758.1, WP_017802406.1, WP_026111767.1

Subsystem: Arginine and proline metabolism